EMBL GEMs Hirschia baltica ATCC 49814: Arginine and proline metabolism
Organism: Hirschia baltica ATCC 49814
33 reactions and 30 genes.
The model file names no subsystems; reactions are grouped by the subsystem or pathway that their identifiers have in BiGG, VMH, KEGG or MetaCyc, so a group may be only a fragment of its pathway.

reaction | equation | compartment | EC | gene rule | PMID
ACODA: Acetylornithine deacetylase | N2-Acetyl-L-ornithine + H2O => Acetate + Ornithine | cytosol | 3.5.1.16 | WP_015828256.1 | -
OCBT: Ornithine carbamoyltransferase | Carbamoyl phosphate + Ornithine <=> L-Citrulline + H+ + Phosphate | cytosol | 2.1.3.3 | WP_012778204.1 | -
ARGSS: Argininosuccinate synthase | L-Aspartate + ATP + L-Citrulline => AMP + N(omega)-(L-Arginino)succinate + H+ + Diphosphate | cytosol | 6.3.4.5 | WP_015828834.1 | -
ARGSL: Argininosuccinate lyase | N(omega)-(L-Arginino)succinate <=> L-Arginine + Fumarate | cytosol | 4.3.2.1 | WP_012778099.1 | -
ARGDC: Arginine decarboxylase | L-Arginine + H+ => Agmatine + CO2 | cytosol | 4.1.1.19 | - | -
AGMT: Agmatinase | Agmatine + H2O => Putrescine + Urea | cytosol | 3.5.3.11 | WP_015828548.1 | -
PTRCTA: Putrescine Transaminase | 2-Oxoglutarate + Putrescine => 4-Aminobutanal + L-Glutamate | cytosol | 2.6.1.82 | - | -
ABUTD: Aminobutyraldehyde dehydrogenase | 4-Aminobutanal + H2O + NAD+ => 4-Aminobutanoate + 2 H+ + NADH | cytosol | 1.2.1.3 | WP_015828385.1 | -
ABTA: 4-aminobutyrate transaminase | 4-Aminobutanoate + 2-Oxoglutarate => L-Glutamate + Succinic semialdehyde | cytosol | 2.6.1.19 | WP_012778203.1 | -
ACGS: N-acetylglutamate synthase | Acetyl-CoA + L-Glutamate => N-Acetyl-L-glutamate + CoA + H+ | cytosol | 2.3.1.1 | WP_015826639.1 | -
ACGK: Acetylglutamate kinase | N-Acetyl-L-glutamate + ATP => N-Acetyl-L-glutamyl 5-phosphate + ADP | cytosol | 2.7.2.8 | WP_015826719.1 | -
AGPR: N-acetyl-g-glutamyl-phosphate reductase | N-Acetyl-L-glutamate 5-semialdehyde + NADP+ + Phosphate <=> N-Acetyl-L-glutamyl 5-phosphate + H+ + NADPH | cytosol | 1.2.1.38 | WP_015827714.1 | -
ACOTA: Acetylornithine transaminase | N2-Acetyl-L-ornithine + 2-Oxoglutarate <=> N-Acetyl-L-glutamate 5-semialdehyde + L-Glutamate | cytosol | 2.6.1.11 | WP_012778203.1 or WP_015827394.1 | -
NACODA: N-acetylornithine deacetylase | N-Acetyl-L-glutamate 5-semialdehyde + H2O => Acetate + L-Glutamate 5-semialdehyde | cytosol | - | WP_015828256.1 | -
G5SADs: L-glutamate 5-semialdehyde dehydratase (spontaneous) | L-Glutamate 5-semialdehyde => 1-Pyrroline-5-carboxylate + H+ + H2O | cytosol | - | none (spontaneous) | -
P5CD: 1-pyrroline-5-carboxylate dehydrogenase | 1-Pyrroline-5-carboxylate + 2 H2O + NAD+ => L-Glutamate + H+ + NADH | cytosol | 1.5.1.12 | WP_015827463.1 | -
GLU5K: Glutamate 5-kinase | ATP + L-Glutamate => ADP + L-Glutamate 5-phosphate | cytosol | 2.7.2.11 | WP_012778025.1 | -
G5SD: Glutamate-5-semialdehyde dehydrogenase | L-Glutamate 5-phosphate + H+ + NADPH => L-Glutamate 5-semialdehyde + NADP+ + Phosphate | cytosol | 1.2.1.41 | WP_012778024.1 | -
P5CR: Pyrroline-5-carboxylate reductase | 1-Pyrroline-5-carboxylate + 2 H+ + NADPH => NADP+ + L-Proline | cytosol | 1.5.1.2 | WP_012778171.1 or WP_015828399.1 | -
PROD2: Proline dehydrogenase | FAD + L-Proline => 1-Pyrroline-5-carboxylate + FADH2 + H+ | cytosol | 1.5.99.8 | WP_015827463.1 | -
P5CRx: Pyrroline-5-carboxylate reductase(nadh) | 1-Pyrroline-5-carboxylate + 2 H+ + NADH => NAD+ + L-Proline | cytosol | 1.5.99.8 | WP_012778171.1 or WP_015828399.1 | -
SSALx: Succinate-semialdehyde dehydrogenase (NAD) | H2O + NAD+ + Succinic semialdehyde => 2 H+ + NADH + Succinate | cytosol | 1.2.1.24 | WP_012778038.1 or WP_015828457.1 | -
SSALy: Succinate-semialdehyde dehydrogenase (NADP) | H2O + NADP+ + Succinic semialdehyde => 2 H+ + NADPH + Succinate | cytosol | 1.2.1.79 | WP_012778038.1 or WP_015828457.1 | -
AST: Arginine succinyltransferase | L-Arginine + Succinyl-CoA => CoA + H+ + N2-Succinyl-L-arginine | cytosol | 2.3.1.109 | WP_015827395.1 or WP_015827400.1 | -
SADH: Succinylarginine dihydrolase | 2 H+ + 2 H2O + N2-Succinyl-L-arginine => CO2 + 2 Ammonium + N2-Succinyl-L-ornithine | cytosol | 3.5.3.23 | WP_012778203.1 or WP_015827399.1 | -
SOTA: Succinylornithine transaminase | 2-Oxoglutarate + N2-Succinyl-L-ornithine => L-Glutamate + N2-Succinyl-L-glutamate 5-semialdehyde | cytosol | 2.6.1.81 | WP_012778203.1 or WP_015827394.1 or WP_015827399.1 | -
SGSAD: Succinylglutamic semialdehyde dehydrogenase | H2O + NAD+ + N2-Succinyl-L-glutamate 5-semialdehyde => 2 H+ + NADH + N2-Succinyl-L-glutamate | cytosol | 1.2.1.71 | WP_015827397.1 | -
SGDS: Succinylglutamate desuccinylase | H2O + N2-Succinyl-L-glutamate => L-Glutamate + Succinate | cytosol | 3.5.1.96 | - | -
ORNCD: Ornithine cyclodeaminase | Ornithine => Ammonium + L-Proline | cytosol | 4.3.1.12 | WP_015828496.1 | -
ORNDC: Ornithine Decarboxylase | H+ + Ornithine => CO2 + Putrescine | cytosol | 4.1.1.17 | WP_015826669.1 or WP_015827310.1 | -
ORNTA: Ornithine transaminase | 2-Oxoglutarate + Ornithine => L-Glutamate + L-Glutamate 5-semialdehyde | cytosol | 2.6.1.13 | WP_012778203.1 | -
AMPTASEPG: Aminopeptidase (pro-gly) | H2O + L-Prolinylglycine => Glycine + L-Proline | cytosol | - | WP_015826697.1 or WP_015827130.1 or WP_015827761.1 | -
CBPS: Carbamoyl-phosphate synthase (glutamine-hydrolysing) | 2 ATP + L-Glutamine + H2O + Bicarbonate => 2 ADP + Carbamoyl phosphate + L-Glutamate + 2 H+ + Phosphate | cytosol | 6.3.5.5 | WP_015826951.1 or WP_015826959.1 or (WP_015826951.1 and WP_015826959.1) | -